Organism: Novosphingobium taihuense. Proteins placed by automatic annotation (unreviewed entries).

Sub-pathway: glycine from L-serine
Step 1 of 1: glycine hydroxymethyltransferase (EC 2.1.2.1). Genes: glyA (GGR37_000886, A0A7W7A902)
  (6R)-5,10-methylene-5,6,7,8-tetrahydrofolate + glycine + H2O = (6S)-5,6,7,8-tetrahydrofolate + L-serine [RHEA:15481]

Pathway: glycine biosynthesis (amino-acid biosynthesis) in Novosphingobium taihuense.
